EMBL GEMs Sulfitobacter brevis DSM 11443: Pyruvate metabolism
Organism: Sulfitobacter brevis DSM 11443
10 reactions and 14 genes.
The model file names no subsystems; reactions are grouped by the subsystem or pathway that their identifiers have in BiGG, VMH, KEGG or MetaCyc, so a group may be only a fragment of its pathway.

- Acetate + ATP <-> Acetyl phosphate + ADP in the cytosol. Acetate kinase (EC 2.7.2.15), encoded by WP_093922859.1.
- Acetate + ATP + Coenzyme A -> Acetyl-CoA + AMP + Diphosphate in the cytosol. Acetyl-CoA synthetase (EC 6.2.1.1), encoded by WP_093922480.1 or WP_093923857.1 or WP_093924313.1.
- L-Lactate <-> D-Lactate in the cytosol. Lactate racemase (EC 5.1.2.1), no gene assigned.
- D-Lactate + Nicotinamide adenine dinucleotide <-> H+ + Nicotinamide adenine dinucleotide - reduced + Pyruvate in the cytosol. D-lactate dehydrogenase (EC 1.1.1.28), no gene assigned.
- Coenzyme A + H+ + Pyruvate + Flavodoxin (oxidized) - obsolete -> Acetyl-CoA + CO2 + Flavodoxin (reduced) - obsolete in the cytosol. Pyruvate flavodoxin oxidoreductase (EC 1.2.7.-, 1.2.7.1), encoded by (WP_093923174.1 and WP_093924804.1) or (WP_093923915.1 and WP_093924804.1).
- H+ + Pyruvate -> Acetaldehyde + CO2 in the cytosol. Pyruvate decarboxylase (EC 4.1.1.1), encoded by WP_093923180.1.
- Acetaldehyde + H+ + Nicotinamide adenine dinucleotide - reduced -> Ethanol + Nicotinamide adenine dinucleotide in the cytosol. Alcohol dehydrogenase  reverse rxn  acetaldehyde   ethanol (EC 1.1.1.71), encoded by WP_093923104.1 or WP_093925461.1.
- Ethanol + Nicotinamide adenine dinucleotide <-> Acetaldehyde + H+ + Nicotinamide adenine dinucleotide - reduced in the cytosol. Alcohol dehydrogenase (ethanol) (EC 1.1.1.71), encoded by WP_093922388.1 or WP_093923104.1 or WP_093924264.1 or WP_093925009.1 or WP_093925461.1.
- Reduced glutathione + D-Lactaldehyde + Nicotinamide adenine dinucleotide <-> H+ + (R)-S-Lactoylglutathione + Nicotinamide adenine dinucleotide - reduced in the cytosol. D-Lactaldehyde NAD+ oxidoreductase (glutathione-formylating), encoded by WP_093925009.1.
- H+ + Oxaloacetate -> CO2 + Pyruvate in the cytosol. Oxaloacetate decarboxylase (EC 4.1.1.3), encoded by WP_093923145.1.

Genes: WP_093922859.1, WP_093922480.1, WP_093923857.1, WP_093924313.1, WP_093923104.1, WP_093925461.1, WP_093922388.1, WP_093924264.1, WP_093925009.1, WP_093923145.1, WP_093923174.1, WP_093924804.1, WP_093923915.1, WP_093923180.1